One subsystem of AGORA2 Actinomyces europaeus UMB0652 ERR1203664 17957 1 76 1, a genome-scale metabolic model of Actinomyces europaeus UMB0652 ERR1203664 17957 1 76 1, version 2.01: 23 reactions and 12 genes.

- 2 ATP + L-glutamine + H2O + Bicarbonate => 2 ADP + Carbamoyl phosphate + L-glutamate + 2 H+ + phosphate in the cytosol. Carbamoyl-Phosphate Synthase (Glutamine-Hydrolysing) (EC 6.3.5.5), encoded by CJ185_RS01165 and CJ185_RS01160.
- L-aspartate + Carbamoyl phosphate => N-Carbamoyl-L-aspartate + H+ + phosphate in the cytosol. aspartate carbamoyltransferase (EC 2.1.3.2), encoded by CJ185_RS01175.
- (S)-dihydroorotate + H2O <=> N-Carbamoyl-L-aspartate + H+ in the cytosol. Dihydroorotase (EC 3.5.2.3), encoded by CJ185_RS01170.
- ATP + L-glutamine + H2O + UTP => ADP + CTP + L-glutamate + 2 H+ + phosphate in the cytosol. CTP Synthase (Glutamine) (EC 6.3.4.2), no gene assigned.
- (S)-dihydroorotate + Ubiquinone-8 => Orotate + Ubiquinol-8 in the cytosol. dihydoorotic acid dehydrogenase (quinone8) (EC 1.3.5.2), encoded by CJ185_RS01650.
- Orotate + 5-Phospho-alpha-D-ribose 1-diphosphate => Orotidine 5-phosphate + Diphosphate in the cytosol. Orotidine-5-phosphate pyrophosphate phosphoribosyltransferase (EC 2.4.2.10), encoded by CJ185_RS04590.
- H+ + Orotidine 5-phosphate => CO2 + UMP in the cytosol. Orotidine-5-Phosphate Decarboxylase (EC 4.1.1.23), encoded by CJ185_RS01155.
- (S)-dihydroorotate + Menaquinone 8 => Menaquinol 8 + Orotate in the cytosol. dihydroorotic acid (menaquinone-8) (EC 1.3.5.2), encoded by CJ185_RS01650.
- ATP + Uridine => ADP + H+ + UMP in the cytosol. Uridine Kinase (ATP:Uridine) (EC 2.7.1.213, 2.7.1.48), encoded by CJ185_RS08505.
- Cytidine + dCTP => CMP + dCDP + H+ in the cytosol. cytidine kinase (dCTP:Cytidine) (EC 2.7.1.48), encoded by CJ185_RS08505.
- Cytidine + dUTP => CMP + dUDP + H+ in the cytosol. cytidine kinase (dUTP:Cytidine) (EC 2.7.1.48), encoded by CJ185_RS08505.
- Cytidine + dATP => CMP + dADP + H+ in the cytosol. cytidine kinase (dATP:Cytidine) (EC 2.7.1.48), encoded by CJ185_RS08505.
- Cytidine + dGTP => CMP + dGDP + H+ in the cytosol. cytidine kinase (dGTP:Cytidine) (EC 2.7.1.48), encoded by CJ185_RS08505.
- Cytidine + dTTP => CMP + dTDP + H+ in the cytosol. cytidine kinase (dTTP:Cytidine) (EC 2.7.1.48), encoded by CJ185_RS08505.
- GTP + Uridine => GDP + H+ + UMP in the cytosol. uridine kinase (GTP:Uridine) (EC 2.7.1.48), encoded by CJ185_RS08505.
- ITP(3-) + Uridine => H+ + IDP(3-) + UMP in the cytosol. uridine kinase (ITP:Uridine) (EC 2.7.1.48), encoded by CJ185_RS08505.
- Uridine + UTP => H+ + UDP + UMP in the cytosol. uridine kinase (UTP:Uridine) (EC 2.7.1.48), encoded by CJ185_RS08505.
- dCTP + Uridine => dCDP + H+ + UMP in the cytosol. uridine kinase (dCTP:Uridine) (EC 2.7.1.48), encoded by CJ185_RS08505.
- dUTP + Uridine => dUDP + H+ + UMP in the cytosol. uridine kinase (dUTP:Uridine) (EC 2.7.1.48), encoded by CJ185_RS08505.
- dATP + Uridine => dADP + H+ + UMP in the cytosol. uridine kinase (dATP:Uridine) (EC 2.7.1.48), encoded by CJ185_RS08505.
- dGTP + Uridine => dGDP + H+ + UMP in the cytosol. uridine kinase (dGTP:Uridine) (EC 2.7.1.48), encoded by CJ185_RS08505.
- dTTP + Uridine => dTDP + H+ + UMP in the cytosol. uridine kinase (dTTP:Uridine) (EC 2.7.1.48), encoded by CJ185_RS08505.
- alpha-D-Ribose 5-phosphate + uracil <=> H2O + Pseudouridine 5-phosphate in the cytosol. yUMP synthetase (EC 4.2.1.70), encoded by (CJ185_RS00375 and CJ185_RS02310) or unknown genes and CJ185_RS00975 and CJ185_RS08750 and unknown gene).

Subsystem: Pyrimidine synthesis